Vitamins and Cofactor Biosynthesis in Frankia casuarinae CcI3
Subsystem of EMBL GEMs Frankia casuarinae CcI3, a genome-scale metabolic model of Frankia casuarinae CcI3. It holds 10 reactions and 9 genes.
The model file names no subsystems; reactions are grouped by the subsystem or pathway that their identifiers have in BiGG, VMH, KEGG or MetaCyc, so a group may be only a fragment of its pathway.

1. Futalosine synthase (FUTS)
   Chorismate + H+ + IMP + Phosphoenolpyruvate => CO2 + 2 Phosphate + Pyruvate + Futalosine  (cytosol)
   Genes: WP_011434982.1

2. Futalosine hydrolase (FUTH), EC 3.2.2.26
   H2O + Futalosine => Hypoxanthine + De-hypoxanthine futalosine  (cytosol)
   Genes: WP_023840640.1

3. Dehypoxanthinylfutalosine cyclase (DHXFUTC)
   2 S-Adenosyl-L-methionine + 2 Flavodoxin reduced + De-hypoxanthine futalosine => 2 5'-Deoxyadenosine + 2 Flavodoxin semi oxidized + 2 L-Methionine + Cyclic de-hypoxanthine futalosine  (cytosol)
   Genes: WP_011434979.1 or WP_011434993.1

4. 1,4-dihydroxy-6-naphthoate synthase (DHNAS)
   Cyclic de-hypoxanthine futalosine => 1,4-Dihydroxy-2-naphthoate + D-Glyceraldehyde  (cytosol)
   Genes: WP_011438776.1

5. Hydroxymethylpyrimidine kinase (CTP) (HMPK2)
   4-Amino-5-hydroxymethyl-2-methylpyrimidine + CTP => 4-Amino-2-methyl-5-phosphomethylpyrimidine + CDP + H+  (cytosol)
   Genes: WP_082456624.1

6. Hydroxymethylpyrimidine kinase (UTP) (HMPK3)
   4-Amino-5-hydroxymethyl-2-methylpyrimidine + UTP => 4-Amino-2-methyl-5-phosphomethylpyrimidine + H+ + UDP  (cytosol)
   Genes: WP_082456624.1

7. Hydroxymethylpyrimidine kinase (GTP) (HMPK4)
   4-Amino-5-hydroxymethyl-2-methylpyrimidine + GTP => 4-Amino-2-methyl-5-phosphomethylpyrimidine + GDP + H+  (cytosol)
   Genes: WP_082456624.1

8. 2C-methyl-D-erythritol 2,4 cyclodiphosphate dehydratase (MECDPDH4)
   2-C-methyl-D-erythritol 2,4-cyclodiphosphate + H+ + Ferredoxin (reduced form 4:2) => 1-hydroxy-2-methyl-2-(E)-butenyl 4-diphosphate + H2O + Ferredoxin (oxidized form 4:2)  (cytosol)
   Genes: WP_011437949.1

9. 5,10-methylenetetrahydrofolate reductase (FADH2) (MTHFR), EC 1.7.99.5
   FADH2 + H+ + 5,10-Methylenetetrahydrofolate => 5-Methyltetrahydrofolate + FAD  (cytosol)
   Genes: WP_035959139.1

10. Phosphopantothenate-cysteine ligase (PPNCL), EC 6.3.2.5
   D-4'-Phosphopantothenate + CTP + L-Cysteine => N-((R)-4-Phosphopantothenoyl)-L-cysteine + CDP + H+ + Phosphate  (cytosol)
   Genes: WP_011437578.1